Cell division > meiotic recombination > meiotic crossover > class II interference-insensitive crossover pathway > Holliday junction resolvase (SEND1)
Solanum lycopersicum, MapMan bin assignment (MapMan store resource 539)

Identifier: 13.3.5.2.4
Parent bin: Cell division > meiotic recombination > meiotic crossover > class II interference-insensitive crossover pathway

Genes assigned to this bin (1):
- LOC101248457 (single-strand DNA endonuclease 1)
